Nutrient uptake > phosphorus assimilation > phosphate homeostasis > E2 ubiquitin-conjugating protein (PHO2)
Physcomitrium patens, MapMan bin assignment (MapMan store resource 542)

Identifier: 25.3.3.1
Parent bin: Nutrient uptake > phosphorus assimilation > phosphate homeostasis

Genes assigned to this bin (2):
- pp3c15_4860v3.1
- pp3c14_3350v3.1
